MapMan bin: Protein modification > glycosylation > O-linked glycosylation > hydroxyproline O-linked glycosylation > arabinosyltransferase (RRA)
Species: Cucumis sativus L.
Database: MapMan bin assignment (PLAZA 5.0)
Identifier: 18.1.2.1.4
Parent bin: Protein modification > glycosylation > O-linked glycosylation > hydroxyproline O-linked glycosylation

Genes assigned to this bin (2):
- CsaV3_3G044930
- CsaV3_7G023280
